TRNA-queuosine biosynthesis in Planktothrix tepida PCC 9214

Class: tRNA modification. Proteins placed by automatic annotation (unreviewed entries).

Member: preQ1 synthase (EC 1.7.1.13). Genes: queF (PL9214291411, A0A1J1LIH4)
  7-aminomethyl-7-carbaguanine + 2 NADP(+) = 7-cyano-7-carbaguanine + 2 NADPH + 3 H(+) [RHEA:13409]
Member: tRNA-guanosine(34) preQ1 transglycosylase (EC 2.4.2.29). Genes: tgt (PL9214520396, A0A1J1LQL1)
  7-aminomethyl-7-carbaguanine + guanosine(34) in tRNA = 7-aminomethyl-7-carbaguanosine(34) in tRNA + guanine [RHEA:24104]
Member: S-adenosylmethionine:tRNA ribosyltransferase-isomerase (EC 2.4.99.17). Genes: queA (PL9214290126, A0A1J1LDL9)
  7-aminomethyl-7-carbaguanosine(34) in tRNA + S-adenosyl-L-methionine = epoxyqueuosine(34) in tRNA + adenine + L-methionine + 2 H(+) [RHEA:32155]
Member: epoxyqueuosine reductase (EC 1.17.99.6). Genes: queG (PL9214650413, A0A1J1LRZ4)
  epoxyqueuosine(34) in tRNA + AH2 = queuosine(34) in tRNA + A + H2O [RHEA:32159]
